GMP biosynthesis in Gimesia alba

Class: Purine metabolism. Proteins placed by automatic annotation (unreviewed entries).

Sub-pathway: GMP from XMP (L-Gln route)
Step 1 of 1: GMP synthase (glutamine-hydrolyzing) (EC 6.3.5.2). Genes: guaA_1 (Pan241w_44780, A0A517RKI0)
  XMP + L-glutamine + ATP + H2O = GMP + L-glutamate + AMP + diphosphate + 2 H(+) [RHEA:11680]
